# Tryptophan metabolism - Enterococcus durans
KEGG pathway edu00380
Organism: Enterococcus durans (Prokaryotes > Bacteria > Bacilli > Enterococcus)
Projected from a reference pathway through KEGG orthologs, so not all of it need apply to this organism.
Only part of this genome's gene assignments is listed here.
Class: Metabolism > Amino acid metabolism

## Reactions
* (Indol-3-yl)acetamide => Indole-3-acetate. (Indol-3-yl)acetamide + H2O <=> Indole-3-acetate + Ammonia (R03096, EC 3.5.1.4). Catalysed by amidase: LIU_08355.
* 2-Oxoadipate => Glutaryl-CoA. 2-Oxoadipate + CoA + NAD+ <=> Glutaryl-CoA + CO2 + NADH + H+ (R01933, EC 1.2.1.-). Catalysed by dihydrolipoyl dehydrogenase: LIU_07070.
